Organism: Dioscorea dumetorum
Source: MapMan bin assignment (PLAZA 5.0)

Genes assigned to this bin (1):
- DDU168G0016

MapMan bin: Vesicle trafficking > post-Golgi trafficking > clathrin coated vesicle (CCV) machinery > TPLATE cargo co-adaptor complex > component TML
Identifier: 22.3.1.7.2
Parent bin: Vesicle trafficking > post-Golgi trafficking > clathrin coated vesicle (CCV) machinery > TPLATE cargo co-adaptor complex
